Tryptophan metabolism - Aceticella autotrophica
KEGG pathway aaut00380
Organism: Aceticella autotrophica (Prokaryotes > Bacteria > Clostridia > Aceticella)
Derived from the reference map by orthology, which does not show that the pathway is active here.
Only part of this genome's gene assignments is listed here.
Class: Metabolism > Amino acid metabolism

## Reactions
  2-Oxoadipate => Glutaryl-CoA. 2-Oxoadipate + CoA + NAD+ <=> Glutaryl-CoA + CO2 + NADH + H+ (R01933, EC 1.2.1.-). Catalysed by dihydrolipoyl dehydrogenase: lpdA (ACETAC_02245), lpdA (ACETAC_10560).
